One subsystem of EMBL GEMs Streptomyces griseofuscus NRRL B 5429, a genome-scale metabolic model of Streptomyces griseofuscus NRRL B 5429: 4 reactions and 2 genes.
The model file names no subsystems; reactions are grouped by the subsystem or pathway that their identifiers have in BiGG, VMH, KEGG or MetaCyc, so a group may be only a fragment of its pathway.

1. DCPDPS
   Farnesyl diphosphate + 7 Isopentenyl diphosphate => 7 Diphosphate + (E,E,E,E,E,E,E,Z,Z) Decaprenyl diphosphate  (cytosol)

2. UDPDPS2
   Isopentenyl diphosphate + (E,E,E,E,E,E,E,Z,Z) Decaprenyl diphosphate => Diphosphate + Undecaprenyl diphosphate  (cytosol)
   Genes: HEP81_RS26200 [WP_037655145_1]

3. Decaprenyl synthase, EC 2.5.1.91
   Farnesyl diphosphate + 7 Isopentenyl diphosphate => 7 Diphosphate + All trans Decaprenyl diphosphate  (cytosol)

4. Undecaprenyl-diphosphate synthase
   Isopentenyl diphosphate + All trans Decaprenyl diphosphate => Diphosphate + Undecaprenyl diphosphate  (cytosol)
   Genes: HEP81_RS26200 [WP_037655145_1] or uppS [WP_078967623_1]

Subsystem: Polyprenyl Metabolism